Organism: Candidatus Hamiltonella defensa 5AT (Acyrthosiphon pisum). Proteins placed by automatic annotation (unreviewed entries).

Other members. Genes: lspA (HDEF_0832, C4K4R0)

Pathway: lipoprotein biosynthesis (signal peptide cleavage) (protein modification) in Candidatus Hamiltonella defensa 5AT (Acyrthosiphon pisum).
